# Polyketide sugar unit biosynthesis - Acetoanaerobium sticklandii
KEGG pathway cst00523
Organism: Acetoanaerobium sticklandii (Prokaryotes > Bacteria > Clostridia > Acetoanaerobium)
Projected from a reference pathway through KEGG orthologs, so not all of it need apply to this organism.
Class: Metabolism > Metabolism of terpenoids and polyketides

dTDP-L-Rha biosynthesis, Glc-1P => dTDP-L-Rha (module M00793, partly present):
1. D-Glucose 1-phosphate => dTDP-glucose. dTTP + D-Glucose 1-phosphate <=> Diphosphate + dTDP-glucose (R02328, EC 2.7.7.24). Catalysed by glucose-1-phosphate thymidylyltransferase: rmlA (CLOST_0409).
2. dTDP-glucose => dTDP-4-oxo-6-deoxy-D-glucose. dTDP-glucose <=> dTDP-4-oxo-6-deoxy-D-glucose + H2O (R06513, EC 4.2.1.46). Catalysed by dTDP-glucose 4,6-dehydratase: rmlB (CLOST_0435).
3. dTDP-4-oxo-6-deoxy-D-glucose => dTDP-4-dehydro-beta-L-rhamnose. Reaction R06514. No gene is listed for this step.
4. dTDP-4-dehydro-beta-L-rhamnose => dTDP-L-rhamnose. Reaction R02777. No gene is listed for this step.

Compounds on the reference map, across all species:
D-Glucose 1-phosphate; dTDP-4-dehydro-beta-L-rhamnose; dTDP-glucose; dTDP-6-deoxy-beta-L-talose; dTDP-L-rhamnose; dTDP-4-amino-4,6-dideoxy-D-glucose; dTDP-D-glucuronate; dTDP-3,4-dioxo-2,6-dideoxy-D-glucose; dTDP-D-fucose; dTDP-4-dimethylamino-4,6-dideoxy-5-C-methyl-D-allose; dTDP-4-oxo-5-C-methyl-L-rhamnose; dTDP-4-amino-4,6-dideoxy-5-C-methyl-D-allose; dTDP-4-oxo-6-deoxy-D-glucose; dTDP-3-oxo-6-deoxy-D-glucose; dTDP-3-oxo-4,6-dideoxy-D-glucose; dTDP-3-amino-3,4,6-trideoxy-D-glucose; dTDP-D-desosamine; dTDP-6-deoxy-D-allose; dTDP-3-methyl-4-oxo-2,6-dideoxy-L-allose; dTDP-L-mycarose; Maltol; dTDP-L-megosamine; dTDP-L-olivose; dTDP-L-oleandrose; dTDP-4-oxo-2,6-dideoxy-D-glucose; dTDP-3-amino-3,6-dideoxy-D-glucose; dTDP-4-oxo-6-deoxy-D-allose; dTDP-4-oxo-2,6-dideoxy-L-mannose; dTDP-4-oxo-2,6-dideoxy-D-allose; dTDP-D-mycaminose; dTDP-3-amino-2,3,6-trideoxy-4-keto-D-glucose; dTDP-5-dimethyl-L-lyxose; dTDP-3-oxo-2,6-dideoxy-D-glucose; dTDP-2,6-dideoxy-D-kanosamine; dTDP-D-angolosamine; dTDP-4-oxo-2,3,6-trideoxy-D-glucose; dTDP-4-amino-2,3,4,6-tetradeoxy-D-glucose; dTDP-D-forosamine; dTDP-3-methyl-4-oxo-2,6-dideoxy-D-glucose; dTDP-3-amino-3,6-dideoxy-alpha-D-galactopyranose; dTDP-3-dimethylamino-3,6-dideoxy-alpha-D-galactopyranose; dTDP-3-dehydro-6-deoxy-alpha-D-galactopyranose; dTDP-3-acetamido-3,6-dideoxy-alpha-D-galactopyranose; dTDP-alpha-D-fucofuranose; dTDP-3-O-methyl-4-oxo-2,6-dideoxy-L-mannose; dTDP-3-N,N-dimethylamino-2,3,6-trideoxy-4-keto-D-glucose; dTDP-3-N,N-dimethylamino-4-oxo-2,3,6-trideoxy-L-allose; dTDP-4-hydroxyamino-4,6-dideoxy-alpha-D-glucose; dTDP-4-deoxy-4-thio-alpha-D-digitoxose; dTDP-3-O-methyl-beta-L-rhamnose; dTDP-4-oxo-alpha-D-xylose; dTDP-4-oxo-2-deoxy-alpha-D-pentos-2-ene; dTDP-4-oxo-2-deoxy-beta-L-xylose; dTDP-4-amino-2,4-dideoxy-beta-L-xylose; dTDP-4-methylamino-2,4-dideoxy-beta-L-xylose; dTDP-4-ethylamino-3-O-methyl-2,4-dideoxy-L-threo-pentopyranose; dTDP-3-methyl-4-oxo-alpha-D-ribopyranose; dTDP-madurosamine

Related pathways:
  Novobiocin biosynthesis; Amino sugar and nucleotide sugar metabolism; Streptomycin biosynthesis
